Path2Models BMID000000141857: Thiamine metabolism
Organism: Exiguobacterium sp. (strain ATCC BAA-1283 / AT1b)
12 reactions and 15 genes.
The model assigns no subsystems; reactions are grouped by the KEGG pathway of their KEGG reaction, so a group may be only a fragment of its pathway. Arrows are two-way because the pipeline did not curate directions.

1. ATP:thiamine-diphosphate phosphotransferase (MNXR55955_i), EC 2.7.4.15, 2.7.6.2
   Thiamin triphosphate + ADP ⇌ ATP + Thiamine diphosphate  (intracellular)
   Genes: EAT1b_2875

2. ATP:thiamine diphosphotransferase (MNXR59170_i), EC 2.7.6.2
   H(+) + AMP + Thiamine diphosphate ⇌ ATP + Thiamine  (intracellular)
   Genes: EAT1b_2875

3. Thiamin hydrolase (MNXR59331_i), EC 3.5.99.2
   H2O + Thiamine ⇌ H(+) + 4-amino-5-hydroxymethyl-2-methylpyrimidine + 5-(2-hydroxyethyl)-4-methylthiazole  (intracellular)
   Genes: EAT1b_1530

4. ATP:4-amino-5-hydroxymethyl-2-methylpyrimidine 5-phosphotransferase (MNXR2985_i), EC 2.7.1.49
   H(+) + ADP + 4-amino-2-methyl-5-phosphonatomethylpyrimidine(2-) ⇌ ATP + 4-amino-5-hydroxymethyl-2-methylpyrimidine  (intracellular)
   Genes: EAT1b_1528 or MetaCyc_GI4R_1534_MONOMER

5. ATP:4-methyl-5-(2-hydroxyethyl)-thiazole 2-phosphotransferase (MNXR2946_i), EC 2.7.1.50
   H(+) + ADP + 4-methyl-5-(2-phosphonatooxyethyl)thiazole(2-) ⇌ ATP + 5-(2-hydroxyethyl)-4-methylthiazole  (intracellular)
   Genes: EAT1b_1529 or MetaCyc_GI4R_1535_MONOMER

6. Thiamin-triphosphate phosphohydrolase (MNXR55944_i), EC 3.6.1.28
   Thiamin triphosphate + H2O ⇌ H(+) + Thiamine diphosphate + phosphate  (intracellular)
   Genes: EAT1b_2875

7. ATP:thiamin-phosphate phosphotransferase (MNXR55959_i), EC 2.7.4.16
   ATP + thiamine(1+) monophosphate(2-) ⇌ ADP + Thiamine diphosphate  (intracellular)

8. L-cysteine:[ThiI] sulfurtransferase (MNXR48815_i), EC 2.8.1.7
   L-cysteine zwitterion + [Enzyme]-cysteine ⇌ L-alanine zwitterion + [Enzyme]-S-sulfanylcysteine  (intracellular)
   Genes: EAT1b_0803 or EAT1b_2588 or EAT1b_2687 or EAT1b_2716

9. ATP:4-amino-2-methyl-5-phosphomethylpyrimidine phosphotransferase (MNXR55840_i), EC 2.7.4.7
   2-Methyl-4-amino-5-hydroxymethylpyrimidine diphosphate + ADP ⇌ ATP + 4-amino-2-methyl-5-phosphonatomethylpyrimidine(2-)  (intracellular)
   Genes: EAT1b_1528 or MetaCyc_GI4R_1534_MONOMER or MetaCyc_GI4R_2050_MONOMER

10. 2-methyl-4-amino-5-hydroxymethylpyrimidine-diphosphate:4-methyl-5-(2-phosphoethyl)-thiazole 2-methyl-4-aminopyridine-5-methenyltransferase (MNXR55960_i), EC 2.5.1.3
   H(+) + 2-Methyl-4-amino-5-hydroxymethylpyrimidine diphosphate + 4-methyl-5-(2-phosphonatooxyethyl)thiazole(2-) ⇌ diphosphate(3-) + thiamine(1+) monophosphate(2-)  (intracellular)
   Genes: EAT1b_1527 or MetaCyc_GI4R_1533_MONOMER

11. 1-Deoxy-D-xylulose-5-phosphate pyruvate-lyase (carboxylating) (MNXR1819_i), EC 2.2.1.7
   H(+) + pyruvate + D-glyceraldehyde 3-phosphate ⇌ CO(2) + 1-deoxy-D-xylulose 5-phosphate(2-)  (intracellular)
   Genes: EAT1b_0518 or MetaCyc_GI4R_520_MONOMER

12. 2-(2-carboxy-4-methylthiazol-5-yl)ethyl phosphate isomerase (MNXR19154_i), EC 5.3.99.10
   2-(2-carboxy-4-methylthiazol-5-yl)ethyl phosphate ⇌ (R,Z)- 2-(2-carboxy-4-methylthiazol-5(2H)-ylidene)ethyl phosphate  (intracellular)

Genes: EAT1b_2875, EAT1b_1530, EAT1b_0803, EAT1b_2588, EAT1b_2687, EAT1b_2716, EAT1b_1529, MetaCyc_GI4R_1535_MONOMER, EAT1b_1528, MetaCyc_GI4R_1534_MONOMER, MetaCyc_GI4R_2050_MONOMER, EAT1b_1527, MetaCyc_GI4R_1533_MONOMER, EAT1b_0518, MetaCyc_GI4R_520_MONOMER